Lipoprotein biosynthesis (N-acyl transfer) in Neisseria dentiae

Class: Protein modification. Proteins placed by automatic annotation (unreviewed entries).

Member: apolipoprotein N-acyltransferase (EC 2.3.1.269). Genes: lnt (BWD09_08240, A0A1X3D7A3)
  N-terminal S-1,2-diacyl-sn-glyceryl-L-cysteinyl-[lipoprotein] + a glycerophospholipid = N-acyl-S-1,2-diacyl-sn-glyceryl-L-cysteinyl-[lipoprotein] + a 2-acyl-sn-glycero-3-phospholipid + H(+) [RHEA:48228]
